Organism: Salipiger abyssi. Proteins placed by automatic annotation (unreviewed entries).

Member: molybdopterin synthase (EC 2.8.1.12). Genes: Ga0080574_TMP2905 (A0A1P8UV30)
  2 [molybdopterin-synthase sulfur-carrier protein]-C-terminal-Gly-aminoethanethioate + cyclic pyranopterin phosphate + H2O = molybdopterin + 2 [molybdopterin-synthase sulfur-carrier protein]-C-terminal Gly-Gly + 2 H(+) [RHEA:26333]
Member: molybdopterin molybdotransferase (EC 2.10.1.1). Genes: Ga0080574_TMP4278 (A0A1P8UYY9)
  adenylyl-molybdopterin + molybdate = Mo-molybdopterin + AMP + H(+) [RHEA:35047]
Member: GTP 3',8-cyclase (EC 4.1.99.22). Genes: moaA (Ga0080574_TMP3859, A0A1P8UXT2)
  GTP + AH2 + S-adenosyl-L-methionine = (8S)-3',8-cyclo-7,8-dihydroguanosine 5'-triphosphate + 5'-deoxyadenosine + L-methionine + A + H(+) [RHEA:49576]
Member: cyclic pyranopterin monophosphate synthase (EC 4.6.1.17). Genes: moaC (Ga0080574_TMP4279, A0A1P8UYZ5)
  (8S)-3',8-cyclo-7,8-dihydroguanosine 5'-triphosphate = cyclic pyranopterin phosphate + diphosphate [RHEA:49580]
Other members. Genes: Ga0080574_TMP2490 (A0A1P8UTT0), Ga0080574_TMP3930 (A0A1P8UXZ0)

Pathway: molybdopterin biosynthesis (cofactor biosynthesis) in Salipiger abyssi.
